Hexose metabolism in Enterococcus ratti

Class: Carbohydrate metabolism. Proteins placed by automatic annotation (unreviewed entries).

Member: aldose 1-epimerase (EC 5.1.3.3). Genes: RV14_GL000572 (A0A1L8WHK7), RV14_GL000235 (A0A1L8WL09)
  alpha-D-glucose = beta-D-glucose [RHEA:10264]
